Starch and sucrose metabolism - Oceanotoga sp. DSM 15011
KEGG pathway ocs00500
Organism: Oceanotoga sp. DSM 15011 (Prokaryotes > Bacteria > Thermotogota > Oceanotoga)
Genes are placed on KEGG's reference pathway by orthology. The organism may not use every step.
Only part of this genome's gene assignments is listed here.
Class: Metabolism > Carbohydrate metabolism

[Glycogen biosynthesis, glucose-1P => glycogen/starch (module M00854, complete in this genome)]
(1) D-Glucose 1-phosphate => UDP-glucose. Reaction R00289.
(2) UDP-glucose => Amylose. Reaction R00292.
(3) From the substrate of step 1: D-Glucose 1-phosphate => ADP-glucose. ATP + D-Glucose 1-phosphate <=> Diphosphate + ADP-glucose (R00948, EC 2.7.7.27). Catalysed by glucose-1-phosphate adenylyltransferase: glgD (OF820_00230), OF820_00235.
(4) ADP-glucose => Amylose. ADP-glucose + Amylose <=> ADP + Amylose (R02421, EC 2.4.1.21). Catalysed by starch synthase: OF820_11425.
(5) Amylose <=> Starch (R02110, EC 2.4.1.18). Catalysed by 1,4-alpha-glucan branching enzyme: glgB (OF820_04140); 1,4-alpha-glucan branching enzyme: OF820_11605.

[Glycogen degradation, glycogen => glucose-6P (module M00855, partly present)]
(1) Starch => D-Glucose 1-phosphate. Starch + Orthophosphate <=> Amylose + D-Glucose 1-phosphate (R02111, EC 2.4.1.1). Catalysed by glycogen phosphorylase: glgP (OF820_01260).
(2) D-Glucose 1-phosphate <=> D-Glucose 6-phosphate (R08639, EC 5.4.2.2). Catalysed by phosphoglucomutase: OF820_02330, OF820_04285.

[Further reactions]
- Starch => Maltodextrin. Starch + n H2O <=> (n+1) Maltodextrin (R11261, EC 3.2.1.68). Catalysed by isoamylase: glgX (OF820_02370).
- D-Glucose => D-Glucose 6-phosphate. ATP + D-Glucose <=> ADP + D-Glucose 6-phosphate (R00299, EC 2.7.1.2). Catalysed by glucokinase: OF820_00665.
- alpha,alpha-Trehalose => D-Glucose + beta-D-Glucose 1-phosphate. alpha,alpha-Trehalose + Orthophosphate <=> D-Glucose + beta-D-Glucose 1-phosphate (R02727, EC 2.4.1.64). Catalysed by alpha,alpha-trehalose phosphorylase: OF820_10590.
- beta-D-Glucose 1-phosphate <=> D-Glucose 6-phosphate (R11310, EC 5.4.2.6). Catalysed by beta-phosphoglucomutase: pgmB (OF820_09480).
- D-Glucose 6-phosphate <=> D-Fructose 6-phosphate (R00771, EC 5.3.1.9). Catalysed by glucose-6-phosphate isomerase: OF820_07270.
- alpha,alpha-Trehalose => alpha,alpha'-Trehalose 6-phosphate. alpha,alpha-Trehalose + Protein N(pi)-phospho-L-histidine <=> alpha,alpha'-Trehalose 6-phosphate + Protein histidine (R02780, EC 2.7.1.201). Catalysed by sugar PTS system EIIA component: OF820_10420.
- Cellobiose => D-Glucose. Cellobiose + H2O <=> 2 D-Glucose (R00306, EC 3.2.1.21). Catalysed by beta-glucosidase: OF820_07500, OF820_07565.
- Cellobiose => 6-Phospho-beta-D-glucosyl-(1,4)-D-glucose. Protein N(pi)-phospho-L-histidine + Cellobiose <=> Protein histidine + 6-Phospho-beta-D-glucosyl-(1,4)-D-glucose (R11172, EC 2.7.1.205). Catalysed by cellobiose PTS system EIIA component: OF820_05955; cellobiose PTS system EIIB component: OF820_05965.
- 6-Phospho-beta-D-glucosyl-(1,4)-D-glucose => D-Glucose 6-phosphate + D-Glucose. 6-Phospho-beta-D-glucosyl-(1,4)-D-glucose + H2O <=> D-Glucose + D-Glucose 6-phosphate (R00839, EC 3.2.1.86). Catalysed by 6-phospho-beta-glucosidase: OF820_05950, ascB (OF820_10395).
- Cellulose => Cellodextrin. Cellulose + H2O <=> Cellulose + Cellodextrin (R11307, EC 3.2.1.4). Catalysed by endoglucanase: OF820_01105.
- Cellodextrin => Cellobiose + D-Glucose. Cellodextrin + (n-2) H2O <=> (n-2) D-Glucose + Cellobiose (R02887, EC 3.2.1.21). Catalysed by beta-glucosidase: OF820_07500, OF820_07565.
- Cellodextrin <=> Cellobiose (R11308, EC 3.2.1.4). Catalysed by endoglucanase: OF820_01105.
- Maltose => D-Glucose. Maltose + H2O <=> 2 D-Glucose (R00028, EC 3.2.1.20). Catalysed by alpha-glucosidase: OF820_07430.
- Maltose => Maltose 6'-phosphate. Protein N(pi)-phospho-L-histidine + Maltose <=> Protein histidine + Maltose 6'-phosphate (R04111, EC 2.7.1.208). Catalysed by sugar PTS system EIIA component: OF820_10420.
- UDP-glucose => Sucrose 6'-phosphate. UDP-glucose + D-Fructose 6-phosphate <=> UDP + Sucrose 6'-phosphate (R00766, EC 2.4.1.14). Catalysed by sucrose-phosphate synthase: OF820_11440.
- Sucrose => D-Glucose + D-Fructose. Sucrose + H2O <=> D-Fructose + D-Glucose (R00801, EC 3.2.1.20). Catalysed by alpha-glucosidase: OF820_07430.
- D-Fructose => D-Fructose 6-phosphate. ATP + D-Fructose <=> ADP + D-Fructose 6-phosphate (R00760, EC 2.7.1.4). Catalysed by fructokinase: OF820_06665.
- Sucrose => Sucrose 6-phosphate. Sucrose + Protein N(pi)-phospho-L-histidine <=> Sucrose 6-phosphate + Protein histidine (R00811, EC 2.7.1.211). Catalysed by sucrose PTS system EIIBCA or EIIBC component: OF820_09085.
- beta-D-Glucoside => D-Glucose. beta-D-Glucoside + H2O <=> D-Glucose + ROH (R03527, EC 3.2.1.21). Catalysed by beta-glucosidase: OF820_07500, OF820_07565.

[Modules complete in this genome]
- Glycogen biosynthesis, glucose-1P => glycogen/starch (M00854)
